Tryptophan metabolism - Fusarium keratoplasticum
KEGG pathway fkr00380
Organism: Fusarium keratoplasticum (Eukaryotes > Fungi > Ascomycetes > Sordariomycetes)
Derived from the reference map by orthology, which does not show that the pathway is active here.
Class: Metabolism > Amino acid metabolism

[Tryptophan metabolism, tryptophan => kynurenine => 2-aminomuconate (module M00038, partly present)]
(1) L-Tryptophan => L-Formylkynurenine. L-Tryptophan + Oxygen <=> L-Formylkynurenine (R00678, EC 1.13.11.52). Catalysed by indoleamine 2,3-dioxygenase: NCS57_00896000, NCS57_00990300, NCS57_01198600.
(2) L-Formylkynurenine => L-Kynurenine. Reaction R01959. No gene is listed for this step.
(3) L-Kynurenine => 3-Hydroxy-L-kynurenine. L-Kynurenine + Oxygen + NADPH + H+ <=> 3-Hydroxy-L-kynurenine + NADP+ + H2O (R01960, EC 1.14.13.9). Catalysed by kynurenine 3-monooxygenase: NCS57_00042300.
(4) 3-Hydroxy-L-kynurenine => 3-Hydroxyanthranilate. 3-Hydroxy-L-kynurenine + H2O <=> 3-Hydroxyanthranilate + L-Alanine (R02668, EC 3.7.1.3). Catalysed by kynureninase: NCS57_00876500, NCS57_01198700.
(5) 3-Hydroxyanthranilate => 2-Amino-3-carboxymuconate semialdehyde. 3-Hydroxyanthranilate + Oxygen <=> 2-Amino-3-carboxymuconate semialdehyde (R02665, EC 1.13.11.6). Catalysed by 3-hydroxyanthranilate 3,4-dioxygenase: NCS57_00587500.
(6) 2-Amino-3-carboxymuconate semialdehyde => 2-Aminomuconate semialdehyde. Reaction R04323. No gene is listed for this step.
(7) 2-Aminomuconate semialdehyde => 2-Aminomuconate. Reaction R03889. No gene is listed for this step.

[Further reactions]
5-Hydroxy-L-tryptophan => Serotonin. 5-Hydroxy-L-tryptophan <=> Serotonin + CO2 (R02701, EC 4.1.1.28). Catalysed by aromatic-L-amino-acid/L-tryptophan decarboxylase: NCS57_01233500.
L-Tryptophan => Tryptamine. L-Tryptophan <=> Tryptamine + CO2 (R00685, EC 4.1.1.105, 4.1.1.28). Catalysed by aromatic-L-amino-acid/L-tryptophan decarboxylase: NCS57_01233500.
3-Hydroxyanthranilate => Cinnavalininate. 2 3-Hydroxyanthranilate + 4 Oxygen <=> Cinnavalininate + 2 Superoxide + 2 Hydrogen peroxide + 2 H+ (R02670, EC 1.11.1.21, 1.11.1.6). Catalysed by catalase: NCS57_00200100, NCS57_00205100, NCS57_00618600, NCS57_00651500, NCS57_00938000, NCS57_01199700, NCS57_01309500, NCS57_01429700; catalase-peroxidase: NCS57_01347700, NCS57_01369400.
Indole-3-acetaldehyde => Indole-3-acetate. Indole-3-acetaldehyde + NAD+ + H2O <=> Indole-3-acetate + NADH + H+ (R02678, EC 1.2.1.3). Catalysed by aldehyde dehydrogenase (NAD+): NCS57_00129000, NCS57_00164600, NCS57_00360000, NCS57_00517000, NCS57_00517700, NCS57_00669600, NCS57_00758600, NCS57_00793400, NCS57_00806100, NCS57_00829700, NCS57_00848600, NCS57_00907400, NCS57_01068000, NCS57_01223600, NCS57_01254900, NCS57_01430900, NCS57_01467000, NCS57_01488100.
(Indol-3-yl)acetamide => Indole-3-acetate. (Indol-3-yl)acetamide + H2O <=> Indole-3-acetate + Ammonia (R03096, EC 3.5.1.4). Catalysed by amidase: NCS57_00170000, NCS57_00191400, NCS57_00196800, NCS57_00219500, NCS57_00326900, NCS57_00353400, NCS57_00453600, NCS57_00802700, NCS57_00920900, NCS57_00983300, NCS57_01002600, NCS57_01085300, NCS57_01223200, NCS57_01238000, NCS57_01308700, NCS57_01449300, NCS57_01459300.
3-Indoleacetonitrile => Indole-3-acetate. 3-Indoleacetonitrile + 2 H2O <=> Indole-3-acetate + Ammonia (R03093, EC 3.5.5.1). Catalysed by nitrilase: NCS57_00001000, NCS57_00013500, NCS57_00457000, NCS57_00704200, NCS57_00763700, NCS57_00793700, NCS57_00963200, NCS57_01290500.
L-Formylkynurenine => Formylanthranilate. L-Formylkynurenine + H2O <=> Formylanthranilate + L-Alanine (R03936, EC 3.7.1.3). Catalysed by kynureninase: NCS57_00876500, NCS57_01198700.
L-Kynurenine => Anthranilate. L-Kynurenine + H2O <=> Anthranilate + L-Alanine (R00987, EC 3.7.1.3). Catalysed by kynureninase: NCS57_00876500, NCS57_01198700.
L-Kynurenine => 4-(2-Aminophenyl)-2,4-dioxobutanoate. L-Kynurenine + 2-Oxoglutarate <=> 4-(2-Aminophenyl)-2,4-dioxobutanoate + L-Glutamate (R01956, EC 2.6.1.7). Catalysed by kynurenine aminotransferase: NCS57_00118900.
3-Hydroxy-L-kynurenine => 4-(2-Amino-3-hydroxyphenyl)-2,4-dioxobutanoate. 3-Hydroxy-L-kynurenine + 2-Oxoglutarate <=> 4-(2-Amino-3-hydroxyphenyl)-2,4-dioxobutanoate + L-Glutamate (R04171, EC 2.6.1.7). Catalysed by kynurenine aminotransferase: NCS57_00118900.
3-Hydroxykynurenamine => 4,8-Dihydroxyquinoline. 3-Hydroxykynurenamine + Oxygen <=> 4,8-Dihydroxyquinoline + Ammonia + Hydrogen peroxide (R04907, EC 1.4.3.4). Catalysed by monoamine oxidase: NCS57_00532700, NCS57_00796600, NCS57_01086300, NCS57_01319200, NCS57_01459100.
2-Oxoadipate => Glutaryl-CoA. 2-Oxoadipate + CoA + NAD+ <=> Glutaryl-CoA + CO2 + NADH + H+ (R01933, EC 1.2.1.-). Catalysed by dihydrolipoyl dehydrogenase: NCS57_00549800; 2-oxoglutarate dehydrogenase E2 component (dihydrolipoamide succinyltransferase): NCS57_00547500, NCS57_00683400.
Glutaryl-CoA => Crotonoyl-CoA. Glutaryl-CoA + Electron-transferring flavoprotein <=> Crotonoyl-CoA + Reduced electron-transferring flavoprotein + CO2 (R02488, EC 1.3.8.6). Catalysed by glutaryl-CoA dehydrogenase: NCS57_00700500.
Crotonoyl-CoA => (S)-3-Hydroxybutanoyl-CoA. (S)-3-Hydroxybutanoyl-CoA <=> Crotonoyl-CoA + H2O (R03026, EC 4.2.1.17). Catalysed by enoyl-CoA hydratase: NCS57_00485300, NCS57_00621700, NCS57_01415900.
Acetoacetyl-CoA => Acetyl-CoA. 2 Acetyl-CoA <=> CoA + Acetoacetyl-CoA (R00238, EC 2.3.1.9). Catalysed by acetyl-CoA C-acetyltransferase: NCS57_00167400, NCS57_00246500.
5-Hydroxy-L-tryptophan => 5-Hydroxy-N-formylkynurenine. 5-Hydroxy-L-tryptophan + Oxygen <=> 5-Hydroxy-N-formylkynurenine (R02702, EC 1.13.11.52). Catalysed by indoleamine 2,3-dioxygenase: NCS57_00896000, NCS57_00990300, NCS57_01198600.
5-Hydroxykynurenine => 5-Hydroxykynurenamine. 5-Hydroxykynurenamine + CO2 <=> 5-Hydroxykynurenine (R04909, EC 4.1.1.28). Catalysed by aromatic-L-amino-acid/L-tryptophan decarboxylase: NCS57_01233500.
5-Hydroxykynurenamine => 4,6-Dihydroxyquinoline. 5-Hydroxykynurenamine + H2O + Oxygen <=> 4,6-Dihydroxyquinoline + Ammonia + Hydrogen peroxide + H2O (R04908, EC 1.4.3.4). Catalysed by monoamine oxidase: NCS57_00532700, NCS57_00796600, NCS57_01086300, NCS57_01319200, NCS57_01459100.
Serotonin => 5-Hydroxyindoleacetaldehyde. Serotonin + H2O + Oxygen <=> 5-Hydroxyindoleacetaldehyde + Ammonia + Hydrogen peroxide (R02908, EC 1.4.3.4). Catalysed by monoamine oxidase: NCS57_00532700, NCS57_00796600, NCS57_01086300, NCS57_01319200, NCS57_01459100.
5-Hydroxyindoleacetaldehyde => 5-Hydroxyindoleacetate. 5-Hydroxyindoleacetaldehyde + NAD+ + H2O <=> 5-Hydroxyindoleacetate + H+ + NADH (R04903, EC 1.2.1.3). Catalysed by aldehyde dehydrogenase (NAD+): NCS57_00129000, NCS57_00164600, NCS57_00360000, NCS57_00517000, NCS57_00517700, NCS57_00669600, NCS57_00758600, NCS57_00793400, NCS57_00806100, NCS57_00829700, NCS57_00848600, NCS57_00907400, NCS57_01068000, NCS57_01223600, NCS57_01254900, NCS57_01430900, NCS57_01467000, NCS57_01488100.
Serotonin => Formyl-5-hydroxykynurenamine. Serotonin + Oxygen <=> Formyl-5-hydroxykynurenamine (R02909, EC 1.13.11.52). Catalysed by indoleamine 2,3-dioxygenase: NCS57_00896000, NCS57_00990300, NCS57_01198600.
Melatonin => Formyl-N-acetyl-5-methoxykynurenamine. Melatonin + Oxygen <=> Formyl-N-acetyl-5-methoxykynurenamine (R03628, EC 1.13.11.52). Catalysed by indoleamine 2,3-dioxygenase: NCS57_00896000, NCS57_00990300, NCS57_01198600.
Melatonin => 6-Hydroxymelatonin. Melatonin + [Reduced NADPH---hemoprotein reductase] + Oxygen <=> 6-Hydroxymelatonin + [Oxidized NADPH---hemoprotein reductase] + H2O (R03629, EC 1.14.14.1). Catalysed by cytochrome P450 / NADPH-cytochrome P450 reductase: NCS57_00481300, NCS57_00527800, NCS57_01238200.
Tryptamine => Indole-3-acetaldehyde. Tryptamine + H2O + Oxygen <=> Indole-3-acetaldehyde + Ammonia + Hydrogen peroxide (R02173, EC 1.4.3.4). Catalysed by monoamine oxidase: NCS57_00532700, NCS57_00796600, NCS57_01086300, NCS57_01319200, NCS57_01459100.

[Other genes on the map]
NCS57_00055100: hypothetical protein [K00838; EC 2.6.1.57, 2.6.1.39, 2.6.1.27, 2.6.1.5]
NCS57_00461400: Aminotran-1-2 domain-containing protein [K00838; EC 2.6.1.57, 2.6.1.39, 2.6.1.27, 2.6.1.5]
NCS57_01226300: Aminotran-1-2 domain-containing protein [K00838; EC 2.6.1.57, 2.6.1.39, 2.6.1.27, 2.6.1.5]
NCS57_01313200: Aminotran-1-2 domain-containing protein [K00838; EC 2.6.1.57, 2.6.1.39, 2.6.1.27, 2.6.1.5]

[Compounds on the reference map, across all species]
Acetyl-CoA; L-Tryptophan; Anthranilate; 2-Oxoadipate; L-Kynurenine; Indolepyruvate; Acetoacetyl-CoA; Tryptamine; Indole; Glutaryl-CoA; 3-Hydroxyanthranilate; Indole-3-acetaldehyde; 5-Hydroxy-L-tryptophan; Serotonin; Crotonoyl-CoA; Indole-3-acetate; Indole-3-ethanol; N-Acetylserotonin; 7,8-Dihydroxykynurenate; (S)-3-Hydroxybutanoyl-CoA; 7,8-Dihydro-7,8-dihydroxykynurenate; 4-(2-Aminophenyl)-2,4-dioxobutanoate; Melatonin; 4-Hydroxy-2-quinolinecarboxylic acid; 2-Aminophenol; 2-Aminophenoxazin-3-one; N-Acetylisatin; 2-Aminomuconate; N-Acetylindoxyl; Xanthurenic acid; (Indol-3-yl)acetamide; L-Formylkynurenine; 2,3-Dihydroxyindole; Indole-3-acetaldehyde oxime; 3-Indoleacetonitrile; 3-Hydroxy-L-kynurenine; (Indol-3-yl)glycolaldehyde; gamma-Oxalocrotonate; 2-Formylaminobenzaldehyde; Quinolinate; 2-Aminomuconate semialdehyde; 2-Amino-3-carboxymuconate semialdehyde; 5-Hydroxyindoleacetaldehyde; 5-Hydroxyindoleacetate; 3-Hydroxykynurenamine; 4,8-Dihydroxyquinoline; 5-Hydroxykynurenamine; 4,6-Dihydroxyquinoline; Cinnavalininate; 5-(3'-Carboxy-3'-oxopropenyl)-4,6-dihydroxypicolinate; Formyl-N-acetyl-5-methoxykynurenamine; 6-Hydroxymelatonin; 3-Methylindolepyruvate; 4-(2-Amino-3-hydroxyphenyl)-2,4-dioxobutanoate; 5-Hydroxyindolepyruvate; Formyl-5-hydroxykynurenamine; 5-Hydroxy-N-formylkynurenine; 5-Hydroxykynurenine; 4-(2-Amino-5-hydroxyphenyl)-2,4-dioxobutanoate; Formylanthranilate; 5-(2'-Formylethyl)-4,6-dihydroxypicolinate; 5-(2'-Carboxyethyl)-4,6-dihydroxypicolinate; 5-(3'-Carboxy-3'-oxopropyl)-4,6-dihydroxypicolinate; Indoxyl; 5-Methoxytryptamine; 5-Methoxyindoleacetate; 6-Hydroxykynurenate; 8-Methoxykynurenate; 3-Methoxyanthranilate; 5-Hydroxyindoleacetylglycine; 3-Methyldioxyindole; 2-Formaminobenzoylacetate; Glucobrassicin; N-Methylserotonin; N-Methyltryptamine; Skatole; Picolinic acid; Indolylmethylthiohydroximate; Indolylmethyl-desulfoglucosinolate; S-(Indolylmethylthiohydroximoyl)-L-cysteine; N-Hydroxyl-tryptamine; (R)-(Indol-3-yl)lactate; 2-Oxoindole-3-acetate

[Related pathways]
Glycolysis / Gluconeogenesis; Phenylalanine, tyrosine and tryptophan biosynthesis; Nicotinate and nicotinamide metabolism
